Monobactam biosynthesis - Lysobacter auxotrophicus
KEGG pathway laux00261
Organism: Lysobacter auxotrophicus (Prokaryotes > Bacteria > other Gammaproteobacteria > Lysobacter)
Genes are placed on KEGG's reference pathway by orthology. The organism may not use every step.
Class: Metabolism > Biosynthesis of other secondary metabolites

Monobactams are beta-lactam antibiotics containing a monocyclic beta-lactam nucleus, which is structurally different from penicillin and cephalosporin core structures with another fused ring. This diagram shows biosynthesis of nocardicin A, a naturally occurring monobactam, via the pentapeptide formed by condensation of L-4-hydroxyphenylglycine (L-pHPG), L-arginine and L-serine. Other naturally occurring monobactams are also shown but the biosynthetic pathway is not yet fully characterized. Sulfazecin and other 3-aminomonobactamic acid derivatives are derived from serine or threonine, and tabtoxinine-beta-lactam is a phytotoxin. Aztreonam, a synthetic monobactam originally isolated as SQ 26,180 from Chromobacterium violaceum, is the first clinically used monobactam.

Reactions:
- L-Aspartate => 4-Phospho-L-aspartate. ATP + L-Aspartate <=> ADP + 4-Phospho-L-aspartate (R00480, EC 2.7.2.4). Catalysed by bifunctional aspartokinase / homoserine dehydrogenase 1: thrA (LA521A_32010); bifunctional diaminopimelate decarboxylase / aspartate kinase: LA521A_28300.
- Sulfate => Adenylyl sulfate. ATP + Sulfate <=> Diphosphate + Adenylyl sulfate (R00529, EC 2.7.7.4). Catalysed by bifunctional enzyme CysN/CysC: cysN (LA521A_28610); sulfate adenylyltransferase subunit 2: cysD (LA521A_28620).
- Pyruvate + L-Aspartate 4-semialdehyde => (2S,4S)-4-Hydroxy-2,3,4,5-tetrahydrodipicolinate. L-Aspartate 4-semialdehyde + Pyruvate <=> (2S,4S)-4-Hydroxy-2,3,4,5-tetrahydrodipicolinate + H2O (R10147, EC 4.3.3.7). Catalysed by 4-hydroxy-tetrahydrodipicolinate synthase: dapA (LA521A_13000).
- (2S,4S)-4-Hydroxy-2,3,4,5-tetrahydrodipicolinate => 2,3,4,5-Tetrahydrodipicolinate. 2,3,4,5-Tetrahydrodipicolinate + NAD+ + H2O <=> (2S,4S)-4-Hydroxy-2,3,4,5-tetrahydrodipicolinate + NADH + H+ (R04198, EC 1.17.1.8). Catalysed by 4-hydroxy-tetrahydrodipicolinate reductase: dapB (LA521A_20600).
- (2S,4S)-4-Hydroxy-2,3,4,5-tetrahydrodipicolinate => 2,3,4,5-Tetrahydrodipicolinate. 2,3,4,5-Tetrahydrodipicolinate + NADP+ + H2O <=> (2S,4S)-4-Hydroxy-2,3,4,5-tetrahydrodipicolinate + NADPH + H+ (R04199, EC 1.17.1.8). Catalysed by 4-hydroxy-tetrahydrodipicolinate reductase: dapB.

Other genes on the map:
- LA521A_13470: aspartate-semialdehyde dehydrogenase [K00133; EC 1.2.1.11]
